Other glycan degradation - Hemiscyllium ocellatum (epaulette shark)
KEGG pathway hoc00511
Organism: Hemiscyllium ocellatum (epaulette shark) (Eukaryotes > Animals > other Vertebrates > Cartilaginous fishes)
Projected from a reference pathway through KEGG orthologs, so not all of it need apply to this organism.
Class: Metabolism > Glycan biosynthesis and metabolism

## Genes
neu1 (132832412): sialidase-1 isoform X1 [K01186; EC 3.2.1.18]
man2c1 (132834801): alpha-mannosidase 2C1 [K01191; EC 3.2.1.24]
manba (132833412): beta-mannosidase [K01192; EC 3.2.1.25]
gba1 (132805614): lysosomal acid glucosylceramidase isoform X1 [K01201; EC 3.2.1.45]
fuca2 (132819319): plasma alpha-L-fucosidase [K01206; EC 3.2.1.51]
132829882: tissue alpha-L-fucosidase-like [K01206; EC 3.2.1.51]
engase (132828046): cytosolic endo-beta-N-acetylglucosaminidase [K01227; EC 3.2.1.96]
zgc:153169 (132819907): N(4)-(Beta-N-acetylglucosaminyl)-L-asparaginase isoform X1 [K01444; EC 3.5.1.26]
132821334: N(4)-(Beta-N-acetylglucosaminyl)-L-asparaginase- like [K01444; EC 3.5.1.26]
132826880: N(4)-(Beta-N-acetylglucosaminyl)-L-asparaginase- like [K01444; EC 3.5.1.26]
glb1 (132832341): beta-galactosidase [K12309; EC 3.2.1.23]
man2b1 (132836012): lysosomal alpha-mannosidase isoform X1 [K12311; EC 3.2.1.24]
man2b2 (132833368): epididymis-specific alpha-mannosidase isoform X1 [K12312; EC 3.2.1.24]
132816583: sialidase-3-like isoform X1 [K12357; EC 3.2.1.18]
neu4 (132821630): sialidase-4 [K12357; EC 3.2.1.18]
132829265: sialidase-2-like [K12357; EC 3.2.1.18]
132829281: sialidase-4-like [K12357; EC 3.2.1.18]
hexb (132822757): beta-hexosaminidase subunit beta isoform X1 [K12373; EC 3.2.1.52]
zgc:113333 (132825224): beta-N-acetylhexosaminidase [K14459; EC 3.2.1.52]
132827625: hexosaminidase D-like [K14459; EC 3.2.1.52]
gba2 (132818653): non-lysosomal glucosylceramidase isoform X1 [K17108; EC 3.2.1.45]
